Organism: Acinetobacter ursingii ANC 3649. Proteins placed by automatic annotation (unreviewed entries).

Sub-pathway: acetyl-CoA from acetate
Step 1 of 2: acetate kinase (EC 2.7.2.1). Genes: ackA (F942_00999, N9C350)
  acetate + ATP = acetyl phosphate + ADP [RHEA:11352]
Step 2 of 2: phosphate acetyltransferase (EC 2.3.1.8). Genes: F942_00998 (N9C414)
  acetyl-CoA + phosphate = acetyl phosphate + CoA [RHEA:19521]

Pathway: acetyl-CoA biosynthesis (metabolic intermediate biosynthesis) in Acinetobacter ursingii ANC 3649.
